# RNA degradation - Leptospirillum sp. Group II
KEGG pathway leg03018
Organism: Leptospirillum sp. Group II (Prokaryotes > Bacteria > Nitrospirota > Leptospirillum)
The steps and any description are KEGG's general ones. This genome's genes are matched to them by orthology.
Class: Genetic Information Processing > Folding, sorting and degradation

Genes:
- eno (ABH19_11135): enolase [K01689; EC 4.2.1.11]
- ABH19_08365: polynucleotide phosphorylase/polyadenylase [K00962; EC 2.7.7.8]
- ABH19_12080: ATP-dependent RNA helicase [K11927; EC 5.6.2.7]
- ABH19_00735: exoribonuclease R [K12573; EC 3.1.13.1]
- rho (ABH19_12255): transcription termination factor Rho [K03628]
- ABH19_09080: ribonuclease [K18682; EC 3.1.-.-]
- ABH19_09115: ribonuclease J [K12574; EC 3.1.-.-]
- dnaK (ABH19_07545): molecular chaperone DnaK [K04043]
- groEL (ABH19_08140): molecular chaperone GroEL [K04077; EC 5.6.1.7]
